Pathway: Cysteine and methionine metabolism - Methylocella tundrae
KEGG pathway mtun00270
Organism: Methylocella tundrae (Prokaryotes > Bacteria > Alphaproteobacteria > Methylocella)
Projected from a reference pathway through KEGG orthologs, so not all of it need apply to this organism.
Class: Metabolism > Amino acid metabolism

Methionine biosynthesis, aspartate => homoserine => methionine (module M00017, complete in this genome):
(1) L-Aspartate => 4-Phospho-L-aspartate. ATP + L-Aspartate <=> ADP + 4-Phospho-L-aspartate (R00480, EC 2.7.2.4). Catalysed by aspartate kinase: lysC (MTUNDRAET4_3588).
(2) 4-Phospho-L-aspartate => L-Aspartate 4-semialdehyde. L-Aspartate 4-semialdehyde + Orthophosphate + NADP+ <=> 4-Phospho-L-aspartate + NADPH + H+ (R02291, EC 1.2.1.11). Catalysed by aspartate-semialdehyde dehydrogenase: asd (MTUNDRAET4_1785).
(3) L-Aspartate 4-semialdehyde <=> L-Homoserine. L-Homoserine + NAD+ <=> L-Aspartate 4-semialdehyde + NADH + H+ (R01773, EC 1.1.1.3). Catalysed by homoserine dehydrogenase: hom (MTUNDRAET4_1994). Alternatively: L-Homoserine + NADP+ <=> L-Aspartate 4-semialdehyde + NADPH + H+ (R01775, EC 1.1.1.3). Catalysed by homoserine dehydrogenase: hom.
(4) L-Homoserine <=> O-Succinyl-L-homoserine. Succinyl-CoA + L-Homoserine <=> CoA + O-Succinyl-L-homoserine (R01777, EC 2.3.1.46). Catalysed by homoserine O-acetyltransferase/O-succinyltransferase: metXA (MTUNDRAET4_0809), MTUNDRAET4_1348.
(5) O-Succinyl-L-homoserine => L-Cystathionine. O-Succinyl-L-homoserine + L-Cysteine <=> L-Cystathionine + Succinate (R03260, EC 2.5.1.48). Catalysed by cystathionine gamma-synthase: metB (MTUNDRAET4_0468).
(6) From the product of step 3: L-Homoserine => O-Phospho-L-homoserine. Reaction R01771. No gene is listed for this step.
(7) O-Phospho-L-homoserine => L-Cystathionine. Reaction R13363. No gene is listed for this step.
(8) L-Cystathionine => L-Homocysteine. L-Cystathionine + H2O <=> L-Homocysteine + Ammonia + Pyruvate (R01286, EC 4.4.1.13). Catalysed by cysteine-S-conjugate beta-lyase: metC (MTUNDRAET4_3415).
(9) L-Homocysteine => L-Methionine. 5-Methyltetrahydropteroyltri-L-glutamate + L-Homocysteine <=> Tetrahydropteroyltri-L-glutamate + L-Methionine (R04405, EC 2.1.1.14). Catalysed by 5-methyltetrahydropteroyltriglutamate--homocysteine methyltransferase: metE (MTUNDRAET4_0021.2).

Cysteine biosynthesis, serine => cysteine (module M00021, complete in this genome):
(1) L-Serine <=> O-Acetyl-L-serine. L-Serine + Acetyl-CoA <=> O-Acetyl-L-serine + CoA (R00586, EC 2.3.1.30). Catalysed by serine O-acetyltransferase: cysE (MTUNDRAET4_2337), srpH (MTUNDRAET4_2759).
(2) O-Acetyl-L-serine + Hydrogen sulfide => L-Cysteine. O-Acetyl-L-serine + Hydrogen sulfide <=> L-Cysteine + Acetate (R00897, EC 2.5.1.47). Catalysed by cysteine synthase: cysK (MTUNDRAET4_0238).

Methionine degradation (module M00035, partly present):
(1) L-Methionine => S-Adenosyl-L-methionine. Orthophosphate + Diphosphate + S-Adenosyl-L-methionine <=> ATP + L-Methionine + H2O (R00177, EC 2.5.1.6). Catalysed by S-adenosylmethionine synthetase: metK (MTUNDRAET4_2491).
(2) S-Adenosyl-L-methionine => S-Adenosyl-L-homocysteine. S-Adenosyl-L-methionine + DNA cytosine <=> S-Adenosyl-L-homocysteine + 5-Methylcytosine in DNA (R04858, EC 2.1.1.37). Catalysed by DNA (cytosine-5)-methyltransferase 1: MTUNDRAET4_1138, MTUNDRAET4_1981.
(3) S-Adenosyl-L-homocysteine => L-Homocysteine. S-Adenosyl-L-homocysteine + H2O <=> Adenosine + L-Homocysteine (R00192, EC 3.13.2.1). Catalysed by adenosylhomocysteinase: ahcY (MTUNDRAET4_1324).
(4) L-Serine + L-Homocysteine => L-Cystathionine. Reaction R01290. No gene is listed for this step.

Further reactions:
  5'-Methylthioadenosine => S-Methyl-5-thio-D-ribose 1-phosphate. 5'-Methylthioadenosine + Orthophosphate <=> Adenine + S-Methyl-5-thio-D-ribose 1-phosphate (R01402, EC 2.4.2.28). Catalysed by 5'-methylthioadenosine phosphorylase: mtnP (MTUNDRAET4_3689); purine-nucleoside/S-methyl-5'-thioadenosine phosphorylase / adenosine deaminase: MTUNDRAET4_0679.
  S-Methyl-5-thio-D-ribose 1-phosphate <=> S-Methyl-5-thio-D-ribulose 1-phosphate (R04420, EC 5.3.1.23). Catalysed by methylthioribose-1-phosphate isomerase: mtnA (MTUNDRAET4_1833).
  Methanethiol => L-Methionine. O-Acetyl-L-homoserine + Methanethiol <=> L-Methionine + Acetate (R00651, EC 2.5.1.49). Catalysed by O-acetylhomoserine (thiol)-lyase: MTUNDRAET4_0240.
  S-Methyl-5-thio-D-ribulose 1-phosphate <=> S-Methyl-1-thio-D-xylulose 5-phosphate (R12718, EC 5.3.3.23). Catalysed by S-methyl-5-thioribulose 1-phosphate isomerase: rlp (MTUNDRAET4_0551).
  S-Methyl-1-thio-D-xylulose 5-phosphate => 1-Deoxy-D-xylulose 5-phosphate. S-Methyl-1-thio-D-xylulose 5-phosphate + Glutathione <=> 1-Deoxy-D-xylulose 5-phosphate + S-(Methylsulfanyl)glutathione (R12946, EC 2.8.4.6). Catalysed by S-methyl-1-thioxylulose 5-phosphate methylthiotransferase: MTUNDRAET4_0552.
  L-Homoserine => O-Acetyl-L-homoserine. Acetyl-CoA + L-Homoserine <=> CoA + O-Acetyl-L-homoserine (R01776, EC 2.3.1.31). Catalysed by homoserine O-acetyltransferase/O-succinyltransferase: metXA, MTUNDRAET4_1348.
  O-Acetyl-L-homoserine => L-Homocysteine. O-Acetyl-L-homoserine + Hydrogen sulfide <=> L-Homocysteine + Acetate (R01287, EC 2.5.1.49). Catalysed by O-acetylhomoserine (thiol)-lyase: MTUNDRAET4_0240.
  O-Acetyl-L-homoserine => L-Homocysteine. O-Acetyl-L-homoserine + Thiosulfate + Thioredoxin + H+ <=> L-Homocysteine + Sulfite + Thioredoxin disulfide + Acetate (R02026). Catalysed by cystathionine gamma-synthase: metB; O-acetylhomoserine (thiol)-lyase: MTUNDRAET4_0240.
  O-Acetyl-L-homoserine => L-Cystathionine. O-Acetyl-L-homoserine + L-Cysteine <=> L-Cystathionine + Acetate (R03217, EC 2.5.1.48). Catalysed by cystathionine gamma-synthase: metB.
  O-Succinyl-L-homoserine => 2-Oxobutanoate. O-Succinyl-L-homoserine + H2O <=> 2-Oxobutanoate + Succinate + Ammonia (R00999, EC 2.5.1.48). Catalysed by cystathionine gamma-synthase: metB.
  2-Oxobutanoate <=> (S)-2-Aminobutanoate. (S)-2-Aminobutanoate + 2-Oxoglutarate <=> 2-Oxobutanoate + L-Glutamate (R10991, EC 2.6.1.42). Catalysed by branched-chain amino acid aminotransferase: MTUNDRAET4_2350, ilvE (MTUNDRAET4_2989).
  (S)-2-Aminobutanoate => gamma-L-Glutamyl-L-2-aminobutyrate. ATP + L-Glutamate + (S)-2-Aminobutanoate <=> ADP + Orthophosphate + gamma-L-Glutamyl-L-2-aminobutyrate (R10993, EC 6.3.2.2). Catalysed by glutamate---cysteine ligase: MTUNDRAET4_2884.
  O-Succinyl-L-homoserine => L-Homocysteine. O-Succinyl-L-homoserine + Hydrogen sulfide <=> L-Homocysteine + Succinate (R01288, EC 2.5.1.48, 2.5.1.-). Catalysed by cystathionine gamma-synthase: metB; O-succinylhomoserine sulfhydrylase: metZ (MTUNDRAET4_0814).
  L-Cysteine <=> Pyruvate. L-Cysteine + H2O <=> Hydrogen sulfide + Pyruvate + Ammonia (R00782, EC 4.4.1.13). Catalysed by cysteine-S-conjugate beta-lyase: metC.
  3-Sulfino-L-alanine => 3-Sulfinylpyruvate. 3-Sulfino-L-alanine + 2-Oxoglutarate <=> 3-Sulfinylpyruvate + L-Glutamate (R02619, EC 2.6.1.1). Catalysed by aspartate aminotransferase: aspC (MTUNDRAET4_2366).
  Mercaptopyruvate => Pyruvate. Mercaptopyruvate + Thioredoxin <=> Hydrogen sulfide + Pyruvate + Thioredoxin disulfide (R03105, EC 2.8.1.2). Catalysed by thiosulfate/3-mercaptopyruvate sulfurtransferase: sseA (MTUNDRAET4_0866).
  L-Cysteine <=> Mercaptopyruvate. L-Cysteine + 2-Oxoglutarate <=> Mercaptopyruvate + Glutamate (R00896, EC 2.6.1.1). Catalysed by aspartate aminotransferase: aspC.
  L-Cysteate <=> 3-Sulfopyruvate. L-Cysteate + 2-Oxoglutarate <=> 3-Sulfopyruvate + L-Glutamate (R02433, EC 2.6.1.1). Catalysed by aspartate aminotransferase: aspC.
  L-Cystine => Thiocysteine. L-Cystine + H2O <=> Pyruvate + Ammonia + Thiocysteine (R02408, EC 4.4.1.13). Catalysed by cysteine-S-conjugate beta-lyase: metC.
  L-Serine => Dehydroalanine. L-Serine <=> Dehydroalanine + H2O (R00590, EC 4.3.1.17). Catalysed by L-serine dehydratase: MTUNDRAET4_2125, MTUNDRAET4_3721, sdaA (MTUNDRAET4_3722).
  O-Phospho-L-serine <=> 3-Phosphonooxypyruvate. O-Phospho-L-serine + 2-Oxoglutarate <=> 3-Phosphonooxypyruvate + L-Glutamate (R04173, EC 2.6.1.52). Catalysed by phosphoserine aminotransferase: serC (MTUNDRAET4_1685), serC (MTUNDRAET4_2129).
  3-Phosphonooxypyruvate <=> 3-Phospho-D-glycerate. 3-Phospho-D-glycerate + NAD+ <=> 3-Phosphonooxypyruvate + NADH + H+ (R01513, EC 1.1.1.95). Catalysed by D-3-phosphoglycerate dehydrogenase / 2-oxoglutarate reductase: serA (MTUNDRAET4_1684).
  O-Phospho-L-serine => L-Cysteine. O-Phospho-L-serine + Hydrogen sulfide <=> L-Cysteine + Orthophosphate (R07274, EC 2.5.1.47). Catalysed by cysteine synthase: cysK.
  (2R)-3-Sulfolactate <=> 3-Sulfopyruvate. (2R)-3-Sulfolactate + NAD+ <=> 3-Sulfopyruvate + NADH + H+ (R07136, EC 1.1.1.37). Catalysed by malate dehydrogenase: mdh (MTUNDRAET4_2952).

Modules complete in this genome:
  Cysteine biosynthesis, serine => cysteine (M00021)
  Methionine biosynthesis, aspartate => homoserine => methionine (M00017)
